LPS lipid A biosynthesis in Pseudothermotoga thermarum DSM 5069

Class: Bacterial outer membrane biogenesis. Proteins placed by automatic annotation (unreviewed entries).

Member: glucosamine-1-phosphate N-acetyltransferase (EC 2.3.1.157); UDP-N-acetylglucosamine diphosphorylase (EC 2.7.7.23). Genes: glmU (Theth_0836, F7YY99)
  alpha-D-glucosamine 1-phosphate + acetyl-CoA = N-acetyl-alpha-D-glucosamine 1-phosphate + CoA + H(+) [RHEA:13725]
  N-acetyl-alpha-D-glucosamine 1-phosphate + UTP + H(+) = UDP-N-acetyl-alpha-D-glucosamine + diphosphate [RHEA:13509]
